Organism: Halothiobacillus diazotrophicus. Proteins placed by automatic annotation (unreviewed entries).

Sub-pathway: 3-deoxy-D-manno-octulosonate from D-ribulose 5-phosphate
Step 2 of 3: 3-deoxy-8-phosphooctulonate synthase (EC 2.5.1.55). Genes: kdsA (A9404_00670, A0A191ZDZ7)
  D-arabinose 5-phosphate + phosphoenolpyruvate + H2O = 3-deoxy-alpha-D-manno-2-octulosonate-8-phosphate + phosphate [RHEA:14053]

Pathway: 3-deoxy-D-manno-octulosonate biosynthesis (carbohydrate biosynthesis) in Halothiobacillus diazotrophicus.
